A KEGG organism pathway
Organism: Pseudomonas vanderleydeniana (Prokaryotes > Bacteria > other Gammaproteobacteria > Pseudomonas)
Projected from a reference pathway through KEGG orthologs, so not all of it need apply to this organism.

Reaction sequence 1 (genes listed for only part of it)
1. Lycopene => gamma-Carotene. Reaction R05341. No gene is listed for this step.
2. gamma-Carotene => beta-Carotene. Reaction R03824. No gene is listed for this step.
3. beta-Carotene => beta-Cryptoxanthin. beta-Carotene + 2 Reduced ferredoxin + H+ + Oxygen <=> beta-Cryptoxanthin + 2 Oxidized ferredoxin + H2O (R07558, EC 1.14.15.24). Catalysed by beta-carotene 3-hydroxylase: HU752_006195.
4. beta-Cryptoxanthin => Zeaxanthin. beta-Cryptoxanthin + 2 Reduced ferredoxin + H+ + Oxygen <=> Zeaxanthin + 2 Oxidized ferredoxin + H2O (R07559, EC 1.14.15.24). Catalysed by beta-carotene 3-hydroxylase: HU752_006195.

Further reactions
* alpha-Carotene => Zeinoxanthin. alpha-Carotene + 2 Reduced ferredoxin + H+ + Oxygen <=> Zeinoxanthin + 2 Oxidized ferredoxin + H2O (R07530, EC 1.14.15.24). Catalysed by beta-carotene 3-hydroxylase: HU752_006195.
* Canthaxanthin => Phoenicoxanthin. Canthaxanthin + 2 Reduced ferredoxin + H+ + Oxygen <=> Phoenicoxanthin + 2 Oxidized ferredoxin + H2O (R07568, EC 1.14.15.24). Catalysed by beta-carotene 3-hydroxylase: HU752_006195.
* Phoenicoxanthin => Astaxanthin. Phoenicoxanthin + 2 Reduced ferredoxin + H+ + Oxygen <=> Astaxanthin + 2 Oxidized ferredoxin + H2O (R07572, EC 1.14.15.24). Catalysed by beta-carotene 3-hydroxylase: HU752_006195.
* alpha-Cryptoxanthin => Lutein. alpha-Cryptoxanthin + 2 Reduced ferredoxin + H+ + Oxygen <=> Lutein + 2 Oxidized ferredoxin + H2O (R07851, EC 1.14.15.24). Catalysed by beta-carotene 3-hydroxylase: HU752_006195.
* Echinenone => 3'-Hydroxyechinenone. Echinenone + 2 Reduced ferredoxin + H+ + Oxygen <=> 3'-Hydroxyechinenone + 2 Oxidized ferredoxin + H2O (R07561, EC 1.14.15.24). Catalysed by beta-carotene 3-hydroxylase: HU752_006195.
* 3'-Hydroxyechinenone => Adonixanthin. 3'-Hydroxyechinenone + 2 Reduced ferredoxin + H+ + Oxygen <=> Adonixanthin + 2 Oxidized ferredoxin + H2O (R07569, EC 1.14.15.24). Catalysed by beta-carotene 3-hydroxylase: HU752_006195.
* Echinenone => 3-Hydroxyechinenone. Echinenone + 2 Reduced ferredoxin + H+ + Oxygen <=> 3-Hydroxyechinenone + 2 Oxidized ferredoxin + H2O (R07562, EC 1.14.15.24). Catalysed by beta-carotene 3-hydroxylase: HU752_006195.
* 3-Hydroxyechinenone => Adonixanthin. 3-Hydroxyechinenone + 2 Reduced ferredoxin + H+ + Oxygen <=> Adonixanthin + 2 Oxidized ferredoxin + H2O (R07570, EC 1.14.15.24). Catalysed by beta-carotene 3-hydroxylase: HU752_006195.

Name of this pathway: Carotenoid biosynthesis - Pseudomonas vanderleydeniana
KEGG pathway pvw00906
Class: Metabolism > Metabolism of terpenoids and polyketides
